# Cysteine and methionine metabolism - Hyphobacterium sp. CCMP332
KEGG pathway hyt00270
Organism: Hyphobacterium sp. CCMP332 (Prokaryotes > Bacteria > Alphaproteobacteria > Hyphobacterium)
Derived from the reference map by orthology, which does not show that the pathway is active here.
Class: Metabolism > Amino acid metabolism

Cysteine biosynthesis, serine => cysteine (module M00021, complete in this genome):
Step 1: L-Serine <=> O-Acetyl-L-serine. L-Serine + Acetyl-CoA <=> O-Acetyl-L-serine + CoA (R00586, EC 2.3.1.30). Catalysed by serine O-acetyltransferase: cysE (HXX25_03235).
Step 2: O-Acetyl-L-serine + Hydrogen sulfide => L-Cysteine. O-Acetyl-L-serine + Hydrogen sulfide <=> L-Cysteine + Acetate (R00897, EC 2.5.1.47). Catalysed by cysteine synthase: HXX25_04960, cysK (HXX25_11095).

Cysteine biosynthesis, homocysteine + serine => cysteine (module M00338, complete in this genome):
Step 1: L-Serine + L-Homocysteine => L-Cystathionine. L-Serine + L-Homocysteine <=> L-Cystathionine + H2O (R01290, EC 4.2.1.22). Catalysed by cystathionine beta-synthase: HXX25_11705.
Step 2: L-Cystathionine <=> L-Cysteine. L-Cystathionine + H2O <=> L-Cysteine + Ammonia + 2-Oxobutanoate (R01001, EC 4.4.1.1). Catalysed by cystathionine gamma-lyase: HXX25_11700.

Methionine degradation (module M00035, partly present):
Step 1: L-Methionine => S-Adenosyl-L-methionine. Orthophosphate + Diphosphate + S-Adenosyl-L-methionine <=> ATP + L-Methionine + H2O (R00177, EC 2.5.1.6). Catalysed by S-adenosylmethionine synthetase: HXX25_11225.
Step 2: S-Adenosyl-L-methionine => S-Adenosyl-L-homocysteine. Reaction R04858. No gene is listed for this step.
Step 3: S-Adenosyl-L-homocysteine => L-Homocysteine. S-Adenosyl-L-homocysteine + H2O <=> Adenosine + L-Homocysteine (R00192, EC 3.13.2.1). Catalysed by adenosylhomocysteinase: HXX25_12355.
Step 4: L-Serine + L-Homocysteine => L-Cystathionine. Reaction R01290 (HXX25_11705), as in step 1 of module M00338.

Further reactions:
  5'-Methylthioadenosine => S-Methyl-5-thio-D-ribose 1-phosphate. 5'-Methylthioadenosine + Orthophosphate <=> Adenine + S-Methyl-5-thio-D-ribose 1-phosphate (R01402, EC 2.4.2.28). Catalysed by 5'-methylthioadenosine phosphorylase: HXX25_01645; purine-nucleoside/S-methyl-5'-thioadenosine phosphorylase / adenosine deaminase: pgeF (HXX25_00915).
  L-Aspartate => 4-Phospho-L-aspartate. ATP + L-Aspartate <=> ADP + 4-Phospho-L-aspartate (R00480, EC 2.7.2.4). Catalysed by aspartate kinase: HXX25_01185.
  4-Phospho-L-aspartate => L-Aspartate 4-semialdehyde. L-Aspartate 4-semialdehyde + Orthophosphate + NADP+ <=> 4-Phospho-L-aspartate + NADPH + H+ (R02291, EC 1.2.1.11). Catalysed by aspartate-semialdehyde dehydrogenase: HXX25_10680.
  L-Cystathionine => L-Homocysteine. L-Cystathionine + H2O <=> L-Homocysteine + Ammonia + Pyruvate (R01286, EC 4.4.1.13). Catalysed by cysteine-S-conjugate beta-lyase: metC (HXX25_04970).
  L-Homocysteine => L-Methionine. 5-Methyltetrahydrofolate + L-Homocysteine <=> Tetrahydrofolate + L-Methionine (R00946, EC 2.1.1.13). Catalysed by 5-methyltetrahydrofolate--homocysteine methyltransferase: HXX25_02120, metH (HXX25_02125).
  L-Methionine => Methanethiol. L-Methionine + H2O <=> Methanethiol + Ammonia + 2-Oxobutanoate (R00654, EC 4.4.1.11). Catalysed by methionine-gamma-lyase: HXX25_06800, HXX25_13130.
  2-Oxobutanoate <=> (S)-2-Aminobutanoate. (S)-2-Aminobutanoate + 2-Oxoglutarate <=> 2-Oxobutanoate + L-Glutamate (R10991, EC 2.6.1.42). Catalysed by branched-chain amino acid aminotransferase: HXX25_02590, HXX25_08170.
  (S)-2-Aminobutanoate => gamma-L-Glutamyl-L-2-aminobutyrate. ATP + L-Glutamate + (S)-2-Aminobutanoate <=> ADP + Orthophosphate + gamma-L-Glutamyl-L-2-aminobutyrate (R10993, EC 6.3.2.2). Catalysed by glutamate---cysteine ligase: HXX25_08135.
  gamma-L-Glutamyl-L-2-aminobutyrate => Ophthalmate. ATP + gamma-L-Glutamyl-L-2-aminobutyrate + Glycine <=> ADP + Orthophosphate + Ophthalmate (R10994, EC 6.3.2.3). Catalysed by glutathione synthase: gshB (HXX25_11345).
  L-Cysteine <=> Pyruvate. L-Cysteine + H2O <=> Hydrogen sulfide + Pyruvate + Ammonia (R00782, EC 4.4.1.1, 4.4.1.13). Catalysed by cystathionine gamma-lyase: HXX25_11700; cysteine-S-conjugate beta-lyase: metC.
  3-Sulfino-L-alanine => 3-Sulfinylpyruvate. 3-Sulfino-L-alanine + 2-Oxoglutarate <=> 3-Sulfinylpyruvate + L-Glutamate (R02619, EC 2.6.1.1). Catalysed by aspartate aminotransferase: HXX25_01905.
  L-Cysteine <=> Mercaptopyruvate. L-Cysteine + 2-Oxoglutarate <=> Mercaptopyruvate + Glutamate (R00896, EC 2.6.1.1). Catalysed by aspartate aminotransferase: HXX25_01905.
  L-Cysteate <=> 3-Sulfopyruvate. L-Cysteate + 2-Oxoglutarate <=> 3-Sulfopyruvate + L-Glutamate (R02433, EC 2.6.1.1). Catalysed by aspartate aminotransferase: HXX25_01905.
  L-Cystine => Thiocysteine. L-Cystine + H2O <=> Pyruvate + Ammonia + Thiocysteine (R02408, EC 4.4.1.1, 4.4.1.13). Catalysed by cystathionine gamma-lyase: HXX25_11700; cysteine-S-conjugate beta-lyase: metC.
  L-Serine => Dehydroalanine. L-Serine <=> Dehydroalanine + H2O (R00590, EC 4.3.1.17). Catalysed by L-serine dehydratase: HXX25_04860.
  O-Phospho-L-serine <=> 3-Phosphonooxypyruvate. O-Phospho-L-serine + 2-Oxoglutarate <=> 3-Phosphonooxypyruvate + L-Glutamate (R04173, EC 2.6.1.52). Catalysed by phosphoserine aminotransferase: HXX25_00540.
  3-Phosphonooxypyruvate <=> 3-Phospho-D-glycerate. 3-Phospho-D-glycerate + NAD+ <=> 3-Phosphonooxypyruvate + NADH + H+ (R01513, EC 1.1.1.95). Catalysed by D-3-phosphoglycerate dehydrogenase / 2-oxoglutarate reductase: serA (HXX25_10395).
  O-Phospho-L-serine => L-Cysteine. O-Phospho-L-serine + Hydrogen sulfide <=> L-Cysteine + Orthophosphate (R07274, EC 2.5.1.47). Catalysed by cysteine synthase: HXX25_04960, cysK.
  L-Methionine S-oxide => L-Methionine. L-Methionine + Thioredoxin disulfide + H2O <=> L-Methionine S-oxide + Thioredoxin (R02025, EC 1.8.4.14). Catalysed by L-methionine (R)-S-oxide reductase: HXX25_02090.
  (2R)-3-Sulfolactate <=> 3-Sulfopyruvate. (2R)-3-Sulfolactate + NAD+ <=> 3-Sulfopyruvate + NADH + H+ (R07136, EC 1.1.1.37). Catalysed by malate dehydrogenase: mdh (HXX25_12710).

Modules complete in this genome:
  Cysteine biosynthesis, serine => cysteine (M00021)
  Cysteine biosynthesis, homocysteine + serine => cysteine (M00338)
